Organism: Hordeum vulgare
Source: MapMan bin assignment (PLAZA 5.0)

Genes assigned to this bin (1):
- Horvu_MOREX_3H01G400500

MapMan bin: Nucleotide metabolism > pyrimidines > catabolism > cytidine deaminase
Identifier: 6.2.4.2
Parent bin: Nucleotide metabolism > pyrimidines > catabolism
